Pathway: Pyruvate metabolism - Pectobacterium aquaticum
KEGG pathway paqu00620
Organism: Pectobacterium aquaticum (Prokaryotes > Bacteria > Enterobacteria > Pectobacterium)
The steps and any description are KEGG's general ones. This genome's genes are matched to them by orthology.
Class: Metabolism > Carbohydrate metabolism

[Pyruvate oxidation, pyruvate => acetyl-CoA (module M00307, complete in this genome)]
1. Pyruvate + Thiamin diphosphate => 2-(alpha-Hydroxyethyl)thiamine diphosphate. Pyruvate + Thiamin diphosphate <=> 2-(alpha-Hydroxyethyl)thiamine diphosphate + CO2 (R00014, EC 1.2.4.1). Catalysed by pyruvate dehydrogenase E1 component: aceE (DMB82_0017045).
2. 2-(alpha-Hydroxyethyl)thiamine diphosphate + Enzyme N6-(lipoyl)lysine <=> [Dihydrolipoyllysine-residue acetyltransferase] S-acetyldihydrolipoyllysine + Thiamin diphosphate (R03270, EC 1.2.4.1). Catalysed by pyruvate dehydrogenase E1 component: aceE.
3. [Dihydrolipoyllysine-residue acetyltransferase] S-acetyldihydrolipoyllysine <=> Acetyl-CoA + Enzyme N6-(dihydrolipoyl)lysine. Acetyl-CoA + Enzyme N6-(dihydrolipoyl)lysine <=> CoA + [Dihydrolipoyllysine-residue acetyltransferase] S-acetyldihydrolipoyllysine (R02569, EC 2.3.1.12). Catalysed by pyruvate dehydrogenase E2 component (dihydrolipoyllysine-residue acetyltransferase): aceF (DMB82_0017040).
Alternative to steps 1-3: Pyruvate => Acetyl-CoA. Pyruvate + CoA + NAD+ <=> Acetyl-CoA + CO2 + NADH + H+ (R00209, EC 1.2.1.104). Catalysed by pyruvate dehydrogenase E1 component: aceE; dihydrolipoyl dehydrogenase: lpdA (DMB82_0017035); pyruvate dehydrogenase E2 component (dihydrolipoyllysine-residue acetyltransferase): aceF.
4. Enzyme N6-(dihydrolipoyl)lysine <=> Enzyme N6-(lipoyl)lysine. Enzyme N6-(dihydrolipoyl)lysine + NAD+ <=> Enzyme N6-(lipoyl)lysine + NADH + H+ (R07618, EC 1.8.1.4). Catalysed by dihydrolipoyl dehydrogenase: lpdA.

[Phosphate acetyltransferase-acetate kinase pathway, acetyl-CoA => acetate (module M00579, complete in this genome)]
1. Acetyl-CoA <=> Acetyl phosphate. Acetyl-CoA + Orthophosphate <=> CoA + Acetyl phosphate (R00230, EC 2.3.1.8). Catalysed by phosphate acetyltransferase: pta (DMB82_0007380).
2. Acetyl phosphate <=> Acetate. ATP + Acetate <=> ADP + Acetyl phosphate (R00315, EC 2.7.2.1). Catalysed by acetate kinase: ackA (DMB82_0007385).

[CAM (Crassulacean acid metabolism), dark (module M00168, complete in this genome)]
1. Phosphoenolpyruvate + CO2 => Oxaloacetate. Orthophosphate + Oxaloacetate <=> H2O + Phosphoenolpyruvate + CO2 (R00345, EC 4.1.1.31). Catalysed by phosphoenolpyruvate carboxylase: ppc (DMB82_0019445).
2. Oxaloacetate <=> (S)-Malate. (S)-Malate + NAD+ <=> Oxaloacetate + NADH + H+ (R00342, EC 1.1.1.37). Catalysed by malate dehydrogenase: mdh (DMB82_0003440).

[Further reactions]
(S)-Malate <=> Pyruvate + CO2. (S)-Malate + NADP+ <=> Pyruvate + CO2 + NADPH + H+ (R00216, EC 1.1.1.40). Catalysed by malate dehydrogenase (oxaloacetate-decarboxylating)(NADP+): maeB (DMB82_0016415).
Pyruvate <=> Phosphoenolpyruvate. ATP + Pyruvate + H2O <=> AMP + Phosphoenolpyruvate + Orthophosphate (R00199, EC 2.7.9.2). Catalysed by pyruvate, water dikinase: ppsA (DMB82_0009305).
Phosphoenolpyruvate => Pyruvate. ATP + Pyruvate <=> ADP + Phosphoenolpyruvate (R00200, EC 2.7.1.40). Catalysed by pyruvate kinase: pykF (DMB82_0009380), pyk (DMB82_0011790).
Acetyl phosphate => Acetate. Acetyl phosphate + H2O <=> Acetate + Orthophosphate (R00317, EC 3.6.1.7). Catalysed by acylphosphatase: yccX (DMB82_0008350).
Acetyl-CoA + Formate <=> Pyruvate. Acetyl-CoA + Formate <=> CoA + Pyruvate (R00212, EC 2.3.1.54). Catalysed by formate C-acetyltransferase: pflB (DMB82_0008915).
Acetate <=> Acetyl adenylate. ATP + Acetate <=> Diphosphate + Acetyl adenylate (R00316, EC 6.2.1.1). Catalysed by acetyl-CoA synthetase: acs (DMB82_0004130).
Acetyl adenylate <=> Acetyl-CoA. Acetyl adenylate + CoA <=> AMP + Acetyl-CoA (R00236, EC 6.2.1.1). Catalysed by acetyl-CoA synthetase: acs.
Acetyl-CoA => (S)-Malate. (S)-Malate + CoA <=> Acetyl-CoA + H2O + Glyoxylate (R00472, EC 2.3.3.9). Catalysed by malate synthase: aceB (DMB82_0018075).
(S)-Malate <=> Pyruvate. (S)-Malate + NAD+ <=> Pyruvate + CO2 + NADH + H+ (R00214, EC 1.1.1.38). Catalysed by malate dehydrogenase (oxaloacetate-decarboxylating): DMB82_0012745.
Acetyl-CoA => Malonyl-CoA. ATP + Acetyl-CoA + HCO3- <=> ADP + Orthophosphate + Malonyl-CoA (R00742, EC 6.4.1.2). Catalysed by acetyl-CoA carboxylase, biotin carboxylase subunit: accC (DMB82_0001235); acetyl-CoA carboxylase carboxyl transferase subunit alpha: accA (DMB82_0015660); acetyl-CoA carboxylase carboxyl transferase subunit beta: accD (DMB82_0007305); acetyl-CoA carboxylase biotin carboxyl carrier protein: accB (DMB82_0001240).
Acetyl-CoA => alpha-Isopropylmalate. alpha-Isopropylmalate + CoA <=> Acetyl-CoA + 3-Methyl-2-oxobutanoic acid + H2O (R01213, EC 2.3.3.13). Catalysed by 2-isopropylmalate synthase: leuA (DMB82_0001225), leuA (DMB82_0017240).
(R)-Lactate <=> Pyruvate. (R)-Lactate + NAD+ <=> Pyruvate + NADH + H+ (R00704, EC 1.1.1.28). Catalysed by D-lactate dehydrogenase: DMB82_0009975.
Oxaloacetate <=> Phosphoenolpyruvate. ATP + Oxaloacetate <=> ADP + Phosphoenolpyruvate + CO2 (R00341, EC 4.1.1.49). Catalysed by phosphoenolpyruvate carboxykinase (ATP): pckA (DMB82_0018730).
Phosphoenolpyruvate => Pyruvate. Nucleoside triphosphate + Pyruvate <=> NDP + Phosphoenolpyruvate (R02320, EC 2.7.1.40). Catalysed by pyruvate kinase: pykF, pyk.
(S)-Malate <=> Fumarate. (S)-Malate <=> Fumarate + H2O (R01082, EC 4.2.1.2). Catalysed by fumarate hydratase, class I: DMB82_0016215; fumarate hydratase, class II: fumC (DMB82_0010810).
Fumarate => Succinate. Quinone + Succinate <=> Hydroquinone + Fumarate (R02164, EC 1.3.5.1). Catalysed by succinate dehydrogenase flavoprotein subunit: frdA (DMB82_0017980); succinate dehydrogenase iron-sulfur subunit: DMB82_0017985; succinate dehydrogenase subunit C: frdC (DMB82_0017990); succinate dehydrogenase subunit D: frdD (DMB82_0017995).
(S)-Malate <=> Oxaloacetate. (S)-Malate + FAD <=> Oxaloacetate + FADH2 (R01257, EC 1.1.5.4). Catalysed by malate dehydrogenase (quinone): mqo (DMB82_0007190).
(S)-Lactate => Pyruvate. (S)-Lactate + 2 Ferricytochrome c <=> Pyruvate + 2 Ferrocytochrome c + 2 H+ (R00196, EC 1.1.2.3). Catalysed by L-lactate dehydrogenase (cytochrome): lldD (DMB82_0019850).
Ethanol <=> Acetaldehyde. Ethanol + NADP+ <=> Acetaldehyde + NADPH + H+ (R00746, EC 1.1.1.2). Catalysed by alcohol/geraniol dehydrogenase (NADP+): DMB82_0006340; alcohol dehydrogenase (NADP+): DMB82_0017905.
Acetaldehyde <=> Acetyl-CoA. Acetaldehyde + CoA + NAD+ <=> Acetyl-CoA + NADH + H+ (R00228, EC 1.2.1.10). Catalysed by acetaldehyde dehydrogenase / alcohol dehydrogenase: adhE (DMB82_0011080).
Acetaldehyde <=> Acetate. Acetaldehyde + NADP+ + H2O <=> Acetate + NADPH + H+ (R00711, EC 1.2.1.-). Catalysed by aldehyde dehydrogenase: DMB82_0019930.
Ethanol <=> Acetaldehyde. Ethanol + NAD+ <=> Acetaldehyde + NADH + H+ (R00754, EC 1.1.1.1). Catalysed by S-(hydroxymethyl)glutathione dehydrogenase / alcohol dehydrogenase: DMB82_0008625; acetaldehyde dehydrogenase / alcohol dehydrogenase: adhE.
(R)-S-Lactoylglutathione => (R)-Lactate. (R)-S-Lactoylglutathione + H2O <=> Glutathione + (R)-Lactate (R01736, EC 3.1.2.6). Catalysed by hydroxyacylglutathione hydrolase: gloB (DMB82_0005580), DMB82_0009180.
Methylglyoxal => Pyruvate. Methylglyoxal + NAD+ + H2O <=> Pyruvate + NADH + H+ (R00203, EC 1.2.1.22). Catalysed by lactaldehyde dehydrogenase / glycolaldehyde dehydrogenase: aldA (DMB82_0019855).
(S)-Lactaldehyde => (S)-Lactate. (S)-Lactaldehyde + NAD+ + H2O <=> (S)-Lactate + NADH + H+ (R01446, EC 1.2.1.22). Catalysed by lactaldehyde dehydrogenase / glycolaldehyde dehydrogenase: aldA.
(R)-S-Lactoylglutathione <=> Methylglyoxal. (R)-S-Lactoylglutathione <=> Glutathione + Methylglyoxal (R02530, EC 4.4.1.5). Catalysed by lactoylglutathione lyase: gloA (DMB82_0009700).

[Other genes on the map]
ghrB (DMB82_0020015): glyoxylate/hydroxypyruvate reductase GhrB [K00090; EC 1.1.1.79, 1.1.1.81, 1.1.1.215]
DMB82_0011300: fumarylacetoacetate hydrolase family protein [K29029; EC 5.3.2.2]

[Compounds on the reference map, across all species]
Pyruvate; Acetyl-CoA; Acetate; Oxaloacetate; Succinate; Formate; Thiamin diphosphate; Phosphoenolpyruvate; Malonyl-CoA; Acetaldehyde; Fumarate; (S)-Malate; (S)-Lactate; Acetyl phosphate; (R)-Lactate; Acetoacetyl-CoA; (S)-Lactaldehyde; Ethanol; Methylglyoxal; (R)-Lactaldehyde; (R)-2-Hydroxybutane-1,2,4-tricarboxylate; (R)-2-Ethylmalate; alpha-Isopropylmalate; Acetylenedicarboxylate; (R)-S-Lactoylglutathione; 2-Hydroxyethylenedicarboxylate; 2-(alpha-Hydroxyethyl)thiamine diphosphate; Acetyl adenylate; 2-Propylmalate; Enzyme N6-(lipoyl)lysine; Enzyme N6-(dihydrolipoyl)lysine; [Dihydrolipoyllysine-residue acetyltransferase] S-acetyldihydrolipoyllysine

[Modules complete in this genome]
Phosphate acetyltransferase-acetate kinase pathway, acetyl-CoA => acetate (M00579)
CAM (Crassulacean acid metabolism), dark (M00168)
Pyruvate oxidation, pyruvate => acetyl-CoA (M00307)

[Related pathways]
Glycolysis / Gluconeogenesis; Citrate cycle (TCA cycle); Fatty acid biosynthesis; Alanine, aspartate and glutamate metabolism; Glycine, serine and threonine metabolism; Valine, leucine and isoleucine biosynthesis; Lysine biosynthesis; Glyoxylate and dicarboxylate metabolism; Propanoate metabolism; Butanoate metabolism; Nicotinate and nicotinamide metabolism
